CDP-diacylglycerol biosynthesis in Pedobacter psychrodurus

Class: Phospholipid metabolism. Proteins placed by automatic annotation (unreviewed entries).

Sub-pathway: CDP-diacylglycerol from sn-glycerol 3-phosphate
Step 3 of 3: phosphatidate cytidylyltransferase (EC 2.7.7.41). Genes: EZ456_01500 (A0A4R0Q4S6)
  a 1,2-diacyl-sn-glycero-3-phosphate + CTP + H(+) = a CDP-1,2-diacyl-sn-glycerol + diphosphate [RHEA:16229]
